Organism: Paraplanobispora siamensis. Proteins placed by automatic annotation (unreviewed entries).

Other members. Genes: crtB (Psi01_33460, A0A8J3WMB9)

Pathway: phytoene biosynthesis (carotenoid biosynthesis) in Paraplanobispora siamensis.
